Organism: Handroanthus impetiginosus. Proteins placed by automatic annotation (unreviewed entries).

Sub-pathway: N(1)-(5-phospho-D-ribosyl)glycinamide from 5-phospho-alpha-D-ribose 1-diphosphate
Step 1 of 2: amidophosphoribosyltransferase (EC 2.4.2.14). Genes: CDL12_27661 (A0A2G9G3D4), CDL12_13093 (A0A2G9H9R3)
  5-phospho-beta-D-ribosylamine + L-glutamate + diphosphate = 5-phospho-alpha-D-ribose 1-diphosphate + L-glutamine + H2O [RHEA:14905]
Step 2 of 2: phosphoribosylamine--glycine ligase (EC 6.3.4.13). Genes: CDL12_12972 (A0A2G9HA66)
  5-phospho-beta-D-ribosylamine + glycine + ATP = N(1)-(5-phospho-beta-D-ribosyl)glycinamide + ADP + phosphate + H(+) [RHEA:17453]

Sub-pathway: N(2)-formyl-N(1)-(5-phospho-D-ribosyl)glycinamide from N(1)-(5-phospho-D-ribosyl)glycinamide (10-formyl THF route)
Step 1 of 1: phosphoribosylglycinamide formyltransferase 1 (EC 2.1.2.2). Genes: CDL12_05996 (A0A2G9HUV7)
  N(1)-(5-phospho-beta-D-ribosyl)glycinamide + (6R)-10-formyltetrahydrofolate = N(2)-formyl-N(1)-(5-phospho-beta-D-ribosyl)glycinamide + (6S)-5,6,7,8-tetrahydrofolate + H(+) [RHEA:15053]

Sub-pathway: 5-amino-1-(5-phospho-D-ribosyl)imidazole from N(2)-formyl-N(1)-(5-phospho-D-ribosyl)glycinamide
Step 2 of 2: phosphoribosylformylglycinamidine cyclo-ligase (EC 6.3.3.1). Genes: CDL12_15756 (A0A2G9GCR9), CDL12_20758 (A0A2G9GNA2), CDL12_04853 (A0A2G9HY53)
  2-formamido-N(1)-(5-O-phospho-beta-D-ribosyl)acetamidine + ATP = 5-amino-1-(5-phospho-beta-D-ribosyl)imidazole + ADP + phosphate + H(+) [RHEA:23032]

Sub-pathway: 5-amino-1-(5-phospho-D-ribosyl)imidazole-4-carboxylate from 5-amino-1-(5-phospho-D-ribosyl)imidazole (carboxylase route)
Step 1 of 1: phosphoribosylaminoimidazole carboxylase (EC 4.1.1.21). Genes: CDL12_00601 (A0A2G9IA46)
  5-amino-1-(5-phospho-D-ribosyl)imidazole-4-carboxylate + H(+) = 5-amino-1-(5-phospho-beta-D-ribosyl)imidazole + CO2 [RHEA:10792]

Sub-pathway: 5-amino-1-(5-phospho-D-ribosyl)imidazole-4-carboxamide from 5-amino-1-(5-phospho-D-ribosyl)imidazole-4-carboxylate
Step 2 of 2: adenylosuccinate lyase (EC 4.3.2.2). Genes: CDL12_08413 (A0A2G9HN94)
  (2S)-2-[5-amino-1-(5-phospho-beta-D-ribosyl)imidazole-4-carboxamido]succinate = 5-amino-1-(5-phospho-beta-D-ribosyl)imidazole-4-carboxamide + fumarate [RHEA:23920]
  N(6)-(1,2-dicarboxyethyl)-AMP = fumarate + AMP [RHEA:16853]

Not placed at a step:
Other members. Genes: CDL12_29923 (A0A2G9FX31), CDL12_28363 (A0A2G9G1E1), CDL12_10086 (A0A2G9HIB5)

Pathway: IMP biosynthesis via de novo pathway (purine metabolism) in Handroanthus impetiginosus.
